A KEGG organism pathway
Organism: Spiroplasma turonicum (Prokaryotes > Bacteria > Mycoplasmatota > Spiroplasma)
Projected from a reference pathway through KEGG orthologs, so not all of it need apply to this organism.

## Reactions
- (S)-1-Pyrroline-5-carboxylate <=> L-Proline. L-Proline + NADP+ <=> (S)-1-Pyrroline-5-carboxylate + NADPH + H+ (R01251, EC 1.5.1.2). Catalysed by pyrroline-5-carboxylate reductase: STURON_00760.
- (S)-1-Pyrroline-5-carboxylate <=> L-Proline. L-Proline + NAD+ <=> (S)-1-Pyrroline-5-carboxylate + NADH + H+ (R01248, EC 1.5.1.2). Catalysed by pyrroline-5-carboxylate reductase: STURON_00760.
- L-1-Pyrroline-3-hydroxy-5-carboxylate => Hydroxyproline. Hydroxyproline + NAD+ <=> L-1-Pyrroline-3-hydroxy-5-carboxylate + NADH + H+ (R03291, EC 1.5.1.2). Catalysed by pyrroline-5-carboxylate reductase: STURON_00760.
- L-1-Pyrroline-3-hydroxy-5-carboxylate => Hydroxyproline. Hydroxyproline + NADP+ <=> L-1-Pyrroline-3-hydroxy-5-carboxylate + NADPH + H+ (R03293, EC 1.5.1.2). Catalysed by pyrroline-5-carboxylate reductase: STURON_00760.

This pathway is Arginine and proline metabolism - Spiroplasma turonicum.
KEGG pathway stur00330
Class: Metabolism > Amino acid metabolism
